# Cell cycle organisation > cell cycle control > cyclin-dependent regulation > cyclin activities > cyclin (CYCC)

Organism: Quercus lobata
Source: MapMan bin assignment (PLAZA 5.0)

Genes assigned to this bin (2):
- QL02p059745
- QL02p059784

Identifier: 13.1.1.1.3
Parent bin: Cell cycle organisation > cell cycle control > cyclin-dependent regulation > cyclin activities
